Protoporphyrin-IX biosynthesis in Thermobrachium celere DSM 8682

Class: Porphyrin-containing compound metabolism. Proteins placed by automatic annotation (unreviewed entries).

Sub-pathway: 5-aminolevulinate from L-glutamyl-tRNA(Glu)
Step 1 of 2: glutamyl-tRNA reductase (EC 1.2.1.70). Genes: hemA (TCEL_01212, R7RPP8)
  (S)-4-amino-5-oxopentanoate + tRNA(Glu) + NADP(+) = L-glutamyl-tRNA(Glu) + NADPH + H(+) [RHEA:12344]
Step 2 of 2: glutamate-1-semialdehyde 2,1-aminomutase (EC 5.4.3.8). Genes: hemL (TCEL_01217, R7RPQ2)
  (S)-4-amino-5-oxopentanoate = 5-aminolevulinate [RHEA:14265]

Sub-pathway: coproporphyrinogen-III from 5-aminolevulinate
Step 1 of 4: porphobilinogen synthase (EC 4.2.1.24). Genes: TCEL_01216 (R7RMA3)
  2 5-aminolevulinate = porphobilinogen + 2 H2O + H(+) [RHEA:24064]
